Pathway: Bacterial chemotaxis - Providencia vermicola
KEGG pathway pvc02030
Organism: Providencia vermicola (Prokaryotes > Bacteria > Enterobacteria > Providencia)
The steps and any description are KEGG's general ones. This genome's genes are matched to them by orthology.
Class: Cellular Processes > Cell motility

## Interactions and regulation (reference wiring, genes placed by orthology)
* Key: -> activation, -| inhibition, => induced expression, =| repressed expression, --- binding, -+- dissociation, ..> indirect effect, -/- lost interaction, ... state change.
* cheA -> cheY; G3341_13145 [cheB] (phosphorylation)
* G3341_13145 [cheB] -> G3341_16725 [mcp] group (G3341_16725 [mcp], G3341_09140 [tsr], G3341_13160 [tsr], G3341_04455 [tar], G3341_13155 [tap]); G3341_15970 [aer] (demethylation, inhibition)
* G3341_15970 [aer] -> the complex of cheW + cheA
* G3341_16725 [mcp] group -> the complex of cheW + cheA
* cheY ..> the complex of fliN + fliM + fliG
* the complex of fliN + fliM + fliG ..> the complex of motA + motB
* G3341_13150 [cheR] -> G3341_16725 [mcp] group; G3341_15970 [aer] (methylation, inhibition)
* G3341_13135 [cheZ] -| cheY (dephosphorylation)
* fliN -| cheY (dephosphorylation)
* D-Ribose -> rbsB
* Dipeptide -> G3341_01370 [dppA]
* G3341_01370 [dppA] -> G3341_13155 [tap]
* G3341_13155 [tap] -> the complex of cheW + cheA
* Serine -> G3341_09140 [tsr]/G3341_13160 [tsr]
* G3341_09140 [tsr]/G3341_13160 [tsr] -> the complex of cheW + cheA
* L-Aspartate -> G3341_04455 [tar]
* G3341_04455 [tar] -> the complex of cheW + cheA

## Genes
* G3341_16725: methyl-accepting chemotaxis protein [K03406]
* G3341_09140: chemotaxis protein [K05874]
* G3341_13160: HAMP domain-containing protein [K05874]
* G3341_04455: HAMP domain-containing protein [K05875]
* G3341_13155: HAMP domain-containing protein [K05877]
* G3341_15970: PAS domain-containing protein [K03776]
* rbsB (G3341_00225): ribose ABC transporter substrate-binding protein RbsB [K10439]
* G3341_01370: ABC transporter substrate-binding protein [K12368]
* cheA (G3341_13170): chemotaxis protein CheA [K03407; EC 2.7.13.3]
* cheW (G3341_13165): chemotaxis protein CheW [K03408]
* cheY (G3341_13140): chemotaxis protein CheY [K03413]
* G3341_13135: protein phosphatase CheZ [K03414]
* G3341_13145: chemotaxis response regulator protein-glutamate methylesterase [K03412; EC 3.1.1.61, 3.5.1.44]
* G3341_13150: chemotaxis protein-glutamate O-methyltransferase [K00575; EC 2.1.1.80]
* fliG (G3341_12990): flagellar motor switch protein FliG [K02410]
* fliM (G3341_13020): flagellar motor switch protein FliM [K02416]
* fliN (G3341_13025): flagellar motor switch protein FliN [K02417]
* motA (G3341_13180): flagellar motor stator protein MotA [K02556]
* motB (G3341_13175): flagellar motor protein MotB [K02557]
